AGORA2 Eubacterium dolichum DSM 3991: Aminosugar metabolism
Organism: Eubacterium dolichum DSM 3991
11 reactions and 14 genes.

1. Hexosaminidase (AHEXASE3), EC 3.2.1.52
   N,N-diacetylchitobiose + H2O ⇌ 2 N-acetyl-D-glucosamine  (cytosol)
   Genes: 428127.7.peg.1589 or 428127.7.peg.1823 or (428127.7.peg.1958 and 428127.7.peg.721) or 428127.7.peg.44

2. N-acetylmannosamine 6-phosphate epimerase (AMANAPEr), EC 5.1.3.9
   N-acetyl-D-mannosamine 6-phosphate(2-) ⇌ N-acetyl-D-glucosamine 6-phosphate(2-)  (cytosol)
   Genes: 428127.7.peg.1792

3. N-Acetylglucosamine-6-Phosphate Deacetylase (AGDC), EC 3.5.1.25
   N-acetyl-D-glucosamine 6-phosphate(2-) + H2O → Acetate + D-Glucosamine 6-phosphate  (cytosol)
   Genes: 428127.7.peg.276 or 428127.7.peg.845

4. Glucosamine-6-Phosphate Deaminase (G6PDA), EC 3.5.99.6
   D-Glucosamine 6-phosphate + H2O → D-Fructose 6-phosphate + Ammonium  (cytosol)
   Genes: 428127.7.peg.282

5. Glutamine-Fructose-6-Phosphate Transaminase (GF6PTA), EC 2.6.1.16
   D-Fructose 6-phosphate + L-glutamine → D-Glucosamine 6-phosphate + L-glutamate  (cytosol)

6. CMP Sialic Acid Synthase (CMPSAS), EC 2.7.7.43
   N-acetylneuraminate + CTP → CMP-N-acetyl-beta-neuraminate(2-) + Diphosphate  (cytosol)
   Genes: 428127.7.peg.46

7. UDP-N-Acetylglucosamine Diphosphorylase (UAGDP), EC 2.7.7.23
   N-Acetyl-D-glucosamine 1-phosphate + H+ + UTP → Diphosphate + UDP-N-acetyl-alpha-D-glucosamine(2-)  (cytosol)
   Genes: 428127.7.880_5_4.peg

8. UDP-N-acetylglucosamine 2-epimerase (UAG2E), EC 5.1.3.14
   UDP-N-acetyl-alpha-D-glucosamine(2-) ⇌ UDP-N-acetyl-D-mannosamine  (cytosol)

9. beta-1,4-N-acetylmannosaminyltransferase (UACMAMAT), EC 2.4.1.187
   UDP-N-acetyl-D-mannosamine + Undecaprenyl diphospho N-acetyl-glucosamine ⇌ N-Acetyl-beta-D-mannosaminyl-1,4-N-acetyl-D- glucosaminyldiphosphoundecaprenol + H+ + UDP  (cytosol)

10. UDP-N-Acetylglucosamine 4-Epimerase (UAG4E), EC 5.1.3.7
   UDP-N-acetyl-alpha-D-glucosamine(2-) ⇌ UDP-N-acetyl-D-galactosamine(2-)  (cytosol)
   Genes: 428127.7.peg.1442 or 428127.7.peg.739

11. UDP-N-acetylglucosamine 1-carboxyvinyltransferase (EC 2.5.1.7) (UAGCVT_r)
   Phosphoenolpyruvate + UDP-N-acetyl-alpha-D-glucosamine(2-) ⇌ phosphate + UDP-N-acetyl-3-O-(1-carboxyvinyl)-D-glucosamine  (cytosol)
   Genes: 428127.7.peg.592

Genes: 428127.7.peg.276, 428127.7.peg.845, 428127.7.peg.1589, 428127.7.peg.1823, 428127.7.peg.1958, 428127.7.peg.721, 428127.7.peg.44, 428127.7.peg.1792, 428127.7.peg.46, 428127.7.peg.282, 428127.7.peg.1442, 428127.7.peg.739, 428127.7.peg.592, 428127.7.880_5_4.peg